Pathway: Citrate cycle (TCA cycle) - Infirmifilum lucidum
KEGG pathway thel00020
Organism: Infirmifilum lucidum (Prokaryotes > Archaea > Thermoproteota > Infirmifilum)
Projected from a reference pathway through KEGG orthologs, so not all of it need apply to this organism.
Class: Metabolism > Carbohydrate metabolism

The citrate cycle (TCA cycle, Krebs cycle) is an important aerobic pathway for the final steps of the oxidation of carbohydrates and fatty acids. The cycle starts with acetyl-CoA, the activated form of acetate, derived from glycolysis and pyruvate oxidation for carbohydrates and from beta oxidation of fatty acids. The two-carbon acetyl group in acetyl-CoA is transferred to the four-carbon compound of oxaloacetate to form the six-carbon compound of citrate. In a series of reactions two carbons in citrate are oxidized to CO2 and the reaction pathway supplies NADH for use in the oxidative phosphorylation and other metabolic processes. The pathway also supplies important precursor metabolites including 2-oxoglutarate. At the end of the cycle the remaining four-carbon part is transformed back to oxaloacetate. According to the genome sequence data, many organisms seem to lack genes for the full cycle, but contain genes for specific segments.

Reactions
- 2-Oxoglutarate <=> Succinyl-CoA. 2 Reduced ferredoxin + Succinyl-CoA + CO2 + 2 H+ <=> 2 Oxidized ferredoxin + 2-Oxoglutarate + CoA (R01197, EC 1.2.7.11, 1.2.7.3). Catalysed by 2-oxoglutarate/2-oxoacid ferredoxin oxidoreductase subunit alpha: IG193_03005; 2-oxoglutarate/2-oxoacid ferredoxin oxidoreductase subunit beta: IG193_03000.
- Succinyl-CoA <=> Succinate. ATP + Succinate + CoA <=> ADP + Orthophosphate + Succinyl-CoA (R00405, EC 6.2.1.5). Catalysed by succinyl-CoA synthetase alpha subunit: sucD (IG193_05130); succinyl-CoA synthetase beta subunit: IG193_05135.
- Succinate <=> Fumarate. Quinone + Succinate <=> Hydroquinone + Fumarate (R02164, EC 1.3.5.1). Catalysed by succinate dehydrogenase iron-sulfur subunit: IG193_01760; succinate dehydrogenase cytochrome b subunit: IG193_01765; succinate dehydrogenase membrane anchor subunit: IG193_01770.
- Pyruvate <=> Acetyl-CoA. 2 Reduced ferredoxin + Acetyl-CoA + CO2 + 2 H+ <=> 2 Oxidized ferredoxin + Pyruvate + CoA (R01196, EC 1.2.7.1, 1.2.7.11). Catalysed by pyruvate ferredoxin oxidoreductase alpha subunit: porA (IG193_04995); pyruvate ferredoxin oxidoreductase beta subunit: IG193_04825, IG193_04990; pyruvate ferredoxin oxidoreductase delta subunit: IG193_04815, IG193_05000; pyruvate ferredoxin oxidoreductase gamma subunit: IG193_04810, IG193_05005; 2-oxoglutarate/2-oxoacid ferredoxin oxidoreductase subunit alpha: IG193_03005; 2-oxoglutarate/2-oxoacid ferredoxin oxidoreductase subunit beta: IG193_03000.
- Oxaloacetate => Phosphoenolpyruvate. ATP + Oxaloacetate <=> ADP + Phosphoenolpyruvate + CO2 (R00341, EC 4.1.1.49). Catalysed by phosphoenolpyruvate carboxykinase (ATP): IG193_08250.

Compounds on the reference map, across all species
Pyruvate; Acetyl-CoA; 2-Oxoglutarate; Oxaloacetate; Succinate; Thiamin diphosphate; Phosphoenolpyruvate; Succinyl-CoA; Fumarate; (S)-Malate; Citrate; Isocitrate; cis-Aconitate; 2-(alpha-Hydroxyethyl)thiamine diphosphate; Oxalosuccinate; 3-Carboxy-1-hydroxypropyl-ThPP; Enzyme N6-(lipoyl)lysine; Enzyme N6-(dihydrolipoyl)lysine; [Dihydrolipoyllysine-residue succinyltransferase] S-succinyldihydrolipoyllysine; [Dihydrolipoyllysine-residue acetyltransferase] S-acetyldihydrolipoyllysine

Modules complete in this genome
- Gluconeogenesis, oxaloacetate => fructose-6P (M00003)
- Pyruvate oxidation, pyruvate => acetyl-CoA (M00307)

Related pathways
- Glycolysis / Gluconeogenesis; Ascorbate and aldarate metabolism; Fatty acid biosynthesis; Fatty acid degradation; Oxidative phosphorylation; Arginine biosynthesis; Alanine, aspartate and glutamate metabolism; Valine, leucine and isoleucine degradation; Glyoxylate and dicarboxylate metabolism
